# Cysteine and methionine metabolism - Salvia splendens (scarlet sage)
KEGG pathway sspl00270
Organism: Salvia splendens (scarlet sage) (Eukaryotes > Plants > Eudicots > Mint family)
Derived from the reference map by orthology, which does not show that the pathway is active here.
Class: Metabolism > Amino acid metabolism

Cysteine and methionine are sulfur-containing amino acids. Cysteine is synthesized from serine through different pathways in different organism groups. In bacteria and plants, cysteine is converted from serine (via acetylserine) by transfer of hydrogen sulfide. In animals, methionine-derived homocysteine is used as sulfur source and its condensation product with serine (cystathionine) is converted to cysteine. Cysteine is metabolized to pyruvate in multiple routes. Methionine is an essential amino acid, which animals cannot synthesize. In bacteria and plants, methionine is synthesized from aspartate. S-Adenosylmethionine (SAM), synthesized from methionine and ATP, is a methyl group donor in many important transfer reactions including DNA methylation for regulation of gene expression. SAM may also be used to regenerate methionine in the methionine salvage pathway.

## Methionine salvage pathway (module M00034, complete in this genome)
1) L-Methionine => S-Adenosyl-L-methionine. Orthophosphate + Diphosphate + S-Adenosyl-L-methionine <=> ATP + L-Methionine + H2O (R00177, EC 2.5.1.6). Catalysed by S-adenosylmethionine synthetase: 121799024, 121799029, 121748341, 121762619, 121765028, 121752082, 121795483, 121795484, 121754172, 121754297.
2) S-Adenosyl-L-methionine => S-Adenosylmethioninamine. S-Adenosyl-L-methionine + H+ <=> S-Adenosylmethioninamine + CO2 (R00178, EC 4.1.1.50). Catalysed by S-adenosylmethionine decarboxylase: 121769800, 121769949, 121798306, 121771113, 121786488, 121767780, 121795929, 121797081, 121769098, 121794936, 121801168.
3) S-Adenosylmethioninamine => 5'-Methylthioadenosine. S-Adenosylmethioninamine + Putrescine <=> 5'-Methylthioadenosine + Spermidine (R01920, EC 2.5.1.16). Catalysed by spermidine synthase: 121801286, 121778591, 121806684, 121794742, 121766528, 121781074.
4) 5'-Methylthioadenosine => 5-Methylthio-D-ribose. 5'-Methylthioadenosine + H2O <=> Adenine + 5-Methylthio-D-ribose (R01401, EC 3.2.2.16). Catalysed by 5'-methylthioadenosine nucleosidase: 121762291, 121765485.
5) 5-Methylthio-D-ribose => S-Methyl-5-thio-D-ribose 1-phosphate. ATP + 5-Methylthio-D-ribose <=> ADP + S-Methyl-5-thio-D-ribose 1-phosphate (R04143, EC 2.7.1.100). Catalysed by 5-methylthioribose kinase: 121760983, 121742240.
6) S-Methyl-5-thio-D-ribose 1-phosphate <=> S-Methyl-5-thio-D-ribulose 1-phosphate (R04420, EC 5.3.1.23). Catalysed by methylthioribose-1-phosphate isomerase: 121805303, 121810040.
7) S-Methyl-5-thio-D-ribulose 1-phosphate => 2,3-Diketo-5-methylthiopentyl-1-phosphate. S-Methyl-5-thio-D-ribulose 1-phosphate <=> 2,3-Diketo-5-methylthiopentyl-1-phosphate + H2O (R07392, EC 4.2.1.109). Catalysed by methylthioribulose 1-phosphate dehydratase / enolase-phosphatase E1: 121771799, 121802280, 121806324, 121767549.
8) 2,3-Diketo-5-methylthiopentyl-1-phosphate => 2-Hydroxy-3-keto-5-methylthiopentenyl-1-phosphate. Reaction R07393. No gene is listed for this step.
9) 2-Hydroxy-3-keto-5-methylthiopentenyl-1-phosphate => 1,2-Dihydroxy-5-(methylthio)pent-1-en-3-one. Reaction R07394. No gene is listed for this step.
- Alternative to steps 8-9: 2,3-Diketo-5-methylthiopentyl-1-phosphate => 1,2-Dihydroxy-5-(methylthio)pent-1-en-3-one. 2,3-Diketo-5-methylthiopentyl-1-phosphate + H2O <=> 1,2-Dihydroxy-5-(methylthio)pent-1-en-3-one + Orthophosphate (R07395, EC 3.1.3.77). Catalysed by methylthioribulose 1-phosphate dehydratase / enolase-phosphatase E1: 121771799, 121802280, 121806324, 121767549.
10) 1,2-Dihydroxy-5-(methylthio)pent-1-en-3-one => 4-Methylthio-2-oxobutanoic acid. 1,2-Dihydroxy-5-(methylthio)pent-1-en-3-one + Oxygen <=> 4-Methylthio-2-oxobutanoic acid + Formate (R07364, EC 1.13.11.54). Catalysed by 1,2-dihydroxy-3-keto-5-methylthiopentene dioxygenase: 121784870, 121759559, 121759569, 121794118, 121782944.
11) 4-Methylthio-2-oxobutanoic acid => L-Methionine. 4-Methylthio-2-oxobutanoic acid + L-Glutamate <=> L-Methionine + 2-Oxoglutarate (R07396, EC 2.6.1.5). Catalysed by tyrosine aminotransferase: 121756020, 121756428, 121758245, 121772289, 121805018, 121740889, 121808555, 121810483, 121810810. Alternatively: L-Glutamine + 4-Methylthio-2-oxobutanoic acid <=> 2-Oxoglutaramate + L-Methionine (R12507, EC 2.6.1.117). Catalysed by L-glutamine---4-(methylsulfanyl)-2-oxobutanoate aminotransferase: 121803600, 121780199, 121782605.

## Methionine biosynthesis, aspartate => homoserine => methionine (module M00017, complete in this genome)
1) L-Aspartate => 4-Phospho-L-aspartate. ATP + L-Aspartate <=> ADP + 4-Phospho-L-aspartate (R00480, EC 2.7.2.4). Catalysed by aspartate kinase: 121798427, 121749021, 121750888, 121780850, 121794556; bifunctional aspartokinase / homoserine dehydrogenase 1: 121779889, 121806498, 121781858, 121782254.
2) 4-Phospho-L-aspartate => L-Aspartate 4-semialdehyde. L-Aspartate 4-semialdehyde + Orthophosphate + NADP+ <=> 4-Phospho-L-aspartate + NADPH + H+ (R02291, EC 1.2.1.11). Catalysed by aspartate-semialdehyde dehydrogenase: 121772422, 121759757, 121755533, 121769342.
3) L-Aspartate 4-semialdehyde <=> L-Homoserine. L-Homoserine + NAD+ <=> L-Aspartate 4-semialdehyde + NADH + H+ (R01773, EC 1.1.1.3). Catalysed by bifunctional aspartokinase / homoserine dehydrogenase 1: 121779889, 121806498, 121781858, 121782254. Alternatively: L-Homoserine + NADP+ <=> L-Aspartate 4-semialdehyde + NADPH + H+ (R01775, EC 1.1.1.3). Catalysed by bifunctional aspartokinase / homoserine dehydrogenase 1: 121779889, 121806498, 121781858, 121782254.
4) L-Homoserine <=> O-Succinyl-L-homoserine. Reaction R01777. No gene is listed for this step.
5) O-Succinyl-L-homoserine => L-Cystathionine. O-Succinyl-L-homoserine + L-Cysteine <=> L-Cystathionine + Succinate (R03260, EC 2.5.1.48). Catalysed by cystathionine gamma-synthase: 121769486, 121769894.
6) From the product of step 3: L-Homoserine => O-Phospho-L-homoserine. ATP + L-Homoserine <=> ADP + O-Phospho-L-homoserine (R01771, EC 2.7.1.39). Catalysed by homoserine kinase: 121805236, 121750529, 121809753.
7) O-Phospho-L-homoserine => L-Cystathionine. O-Phospho-L-homoserine + L-Cysteine <=> L-Cystathionine + Orthophosphate (R13363, EC 2.5.1.160). Catalysed by plant cystathionine gamma-synthase: 121769486, 121769894.
8) L-Cystathionine => L-Homocysteine. L-Cystathionine + H2O <=> L-Homocysteine + Ammonia + Pyruvate (R01286, EC 4.4.1.13). Catalysed by cysteine-S-conjugate beta-lyase: 121771846, 121749250, 121768521.
9) L-Homocysteine => L-Methionine. 5-Methyltetrahydropteroyltri-L-glutamate + L-Homocysteine <=> Tetrahydropteroyltri-L-glutamate + L-Methionine (R04405, EC 2.1.1.14). Catalysed by 5-methyltetrahydropteroyltriglutamate--homocysteine methyltransferase: 121785906, 121786987, 121787142, 121761268, 121748316, 121748975, 121765382, 121765396, 121741102.

## Ethylene biosynthesis, methionine => ethylene (module M00368, complete in this genome)
1) L-Methionine => S-Adenosyl-L-methionine. Reaction R00177 (121799024, 121799029, 121748341, 121762619, 121765028, 121752082, 121795483, 121795484, 121754172, 121754297), as in step 1 of module M00034.
2) S-Adenosyl-L-methionine => 1-Aminocyclopropane-1-carboxylate. S-Adenosyl-L-methionine <=> 1-Aminocyclopropane-1-carboxylate + 5'-Methylthioadenosine (R00179, EC 4.4.1.14). Catalysed by 1-aminocyclopropane-1-carboxylate synthase: 121758032, 121786483, 121801136, 121774046, 121749286, 121776474, 121794072, 121752722, 121754871, 121783914; 1-aminocyclopropane-1-carboxylate synthase 1/2/6: 121769895, 121799936, 121750705, 121778735, 121793774, 121767164.
3) 1-Aminocyclopropane-1-carboxylate => Ethylene. 1-Aminocyclopropane-1-carboxylate + Ascorbate + Oxygen <=> Ethylene + Cyanide ion + Dehydroascorbate + CO2 + 2 H2O (R07214, EC 1.14.17.4). Catalysed by aminocyclopropanecarboxylate oxidase: 121758094, 121786058, 121746222, 121773658, 121747826, 121776181, 121803055, 121803202, 121791655, 121751490, 121740832, 121754211, 121769383.

## Cysteine biosynthesis, serine => cysteine (module M00021, complete in this genome)
1) L-Serine <=> O-Acetyl-L-serine. L-Serine + Acetyl-CoA <=> O-Acetyl-L-serine + CoA (R00586, EC 2.3.1.30). Catalysed by serine O-acetyltransferase: 121756360, 121785770, 121800058, 121759324, 121773407, 121790745, 121804641, 121808280, 121796286.
2) O-Acetyl-L-serine + Hydrogen sulfide => L-Cysteine. O-Acetyl-L-serine + Hydrogen sulfide <=> L-Cysteine + Acetate (R00897, EC 2.5.1.47). Catalysed by cysteine synthase: 121756353, 121759473, 121775211, 121790104, 121777331, 121805422, 121808716, 121809370, 121809637, 121783916; L-3-cyanoalanine synthase/ cysteine synthase: 121798141, CYSC1 (121795227).

## Methionine degradation (module M00035, partly present)
1) L-Methionine => S-Adenosyl-L-methionine. Reaction R00177 (121799024, 121799029, 121748341, 121762619, 121765028, 121752082, 121795483, 121795484, 121754172, 121754297), as in step 1 of module M00034.
2) S-Adenosyl-L-methionine => S-Adenosyl-L-homocysteine. S-Adenosyl-L-methionine + DNA cytosine <=> S-Adenosyl-L-homocysteine + 5-Methylcytosine in DNA (R04858, EC 2.1.1.37). Catalysed by DNA (cytosine-5)-methyltransferase 1: 121784865, 121798687, 121811507, 121744734, 121787364, 121761358, 121763334, 121791838, 121779961, 121780938; DNA (cytosine-5)-methyltransferase 3: 121792424, 121749172, 121792329, 121798913.
3) S-Adenosyl-L-homocysteine => L-Homocysteine. S-Adenosyl-L-homocysteine + H2O <=> Adenosine + L-Homocysteine (R00192, EC 3.13.2.1). Catalysed by adenosylhomocysteinase: 121799847, 121805028, 121796106, 121809415, 121769147.
4) L-Serine + L-Homocysteine => L-Cystathionine. Reaction R01290. No gene is listed for this step.

## Further reactions
- L-Methionine => Methanethiol. L-Methionine + H2O <=> Methanethiol + Ammonia + 2-Oxobutanoate (R00654, EC 4.4.1.11). Catalysed by methionine-gamma-lyase: 121756487, 121770755, 121759451, 121753528, 121769209.
- L-Methionine => 4-Methylthio-2-oxobutanoic acid. L-Methionine + Indolepyruvate <=> 4-Methylthio-2-oxobutanoic acid + L-Tryptophan (R12055, EC 2.6.1.-). Catalysed by aromatic aminotransferase: 121800265, 121797177.
- S-Adenosyl-L-methionine => Nicotianamine + 5'-Methylthioadenosine. 3 S-Adenosyl-L-methionine <=> 3 5'-Methylthioadenosine + Nicotianamine (R00075, EC 2.5.1.43). Catalysed by nicotianamine synthase: 121758965, 121807355, 121754187.
- 1,2-Dihydroxy-5-(methylthio)pent-1-en-3-one => 3-(Methylthio)propanoate. 1,2-Dihydroxy-5-(methylthio)pent-1-en-3-one + Oxygen <=> 3-(Methylthio)propanoate + Formate + CO (R07363, EC 1.13.11.53). Catalysed by 1,2-dihydroxy-3-keto-5-methylthiopentene dioxygenase: 121784870, 121759559, 121759569, 121794118, 121782944.
- L-Homocysteine => L-Methionine. S-Methyl-L-methionine + L-Homocysteine <=> 2 L-Methionine (R11063, EC 2.1.1.10). Catalysed by homocysteine S-methyltransferase: 121801448, 121778187, 121793506, 121767139, 121781056, 121755682.
- O-Acetyl-L-homoserine => L-Homocysteine. O-Acetyl-L-homoserine + Thiosulfate + Thioredoxin + H+ <=> L-Homocysteine + Sulfite + Thioredoxin disulfide + Acetate (R02026). Catalysed by cystathionine gamma-synthase: 121769486, 121769894.
- O-Acetyl-L-homoserine => L-Cystathionine. O-Acetyl-L-homoserine + L-Cysteine <=> L-Cystathionine + Acetate (R03217, EC 2.5.1.48). Catalysed by cystathionine gamma-synthase: 121769486, 121769894.
- O-Succinyl-L-homoserine => 2-Oxobutanoate. O-Succinyl-L-homoserine + H2O <=> 2-Oxobutanoate + Succinate + Ammonia (R00999, EC 2.5.1.48). Catalysed by cystathionine gamma-synthase: 121769486, 121769894.
- 2-Oxobutanoate <=> (S)-2-Aminobutanoate. (S)-2-Aminobutanoate + 2-Oxoglutarate <=> 2-Oxobutanoate + L-Glutamate (R10991, EC 2.6.1.42). Catalysed by branched-chain amino acid aminotransferase: 121759989, 121774995, 121775737, 121762694, 121765848, 121765850.
- (S)-2-Aminobutanoate => gamma-L-Glutamyl-L-2-aminobutyrate. ATP + L-Glutamate + (S)-2-Aminobutanoate <=> ADP + Orthophosphate + gamma-L-Glutamyl-L-2-aminobutyrate (R10993, EC 6.3.2.2). Catalysed by glutamate---cysteine ligase: 121785504, 121745442, 121742399.
- gamma-L-Glutamyl-L-2-aminobutyrate => Ophthalmate. ATP + gamma-L-Glutamyl-L-2-aminobutyrate + Glycine <=> ADP + Orthophosphate + Ophthalmate (R10994, EC 6.3.2.3). Catalysed by glutathione synthase: 121762255, 121765496.
- 2-Oxobutanoate <=> (S)-2-Aminobutanoate. L-Alanine + 2-Oxobutanoate <=> Pyruvate + (S)-2-Aminobutanoate (R10992, EC 2.6.1.44). Catalysed by alanine-glyoxylate transaminase / (R)-3-amino-2-methylpropionate-pyruvate transaminase: 121745175, 121745899, 121787183, 121775811, 121806484, 121742206.
- O-Succinyl-L-homoserine => L-Homocysteine. O-Succinyl-L-homoserine + Hydrogen sulfide <=> L-Homocysteine + Succinate (R01288, EC 2.5.1.48). Catalysed by cystathionine gamma-synthase: 121769486, 121769894.
- L-Cysteine <=> Pyruvate. L-Cysteine + H2O <=> Hydrogen sulfide + Pyruvate + Ammonia (R00782, EC 4.4.1.13, 4.4.1.28). Catalysed by cysteine-S-conjugate beta-lyase: 121771846, 121749250, 121768521; L-cysteine desulfhydrase: 121756826, 121746386, 121753395.
- 3-Sulfino-L-alanine => 3-Sulfinylpyruvate. 3-Sulfino-L-alanine + 2-Oxoglutarate <=> 3-Sulfinylpyruvate + L-Glutamate (R02619, EC 2.6.1.1). Catalysed by aspartate aminotransferase, chloroplastic: 121785040, 121752423; aspartate aminotransferase, cytoplasmic: 121744554, 121804808, 121741463, 121808470; aspartate aminotransferase, mitochondrial: 121804567, 121807215.
- Mercaptopyruvate => 3-Mercaptolactate. 3-Mercaptolactate + NAD+ <=> Mercaptopyruvate + NADH + H+ (R03104, EC 1.1.1.27). Catalysed by L-lactate dehydrogenase: 121799317, 121795675.
- Mercaptopyruvate => Pyruvate. Mercaptopyruvate + Thioredoxin <=> Hydrogen sulfide + Pyruvate + Thioredoxin disulfide (R03105, EC 2.8.1.2). Catalysed by thiosulfate/3-mercaptopyruvate sulfurtransferase: 121758449, 121804652, 121806483, 121753918.
- L-Cysteine <=> Mercaptopyruvate. L-Cysteine + 2-Oxoglutarate <=> Mercaptopyruvate + Glutamate (R00896, EC 2.6.1.1). Catalysed by aspartate aminotransferase, chloroplastic: 121785040, 121752423; aspartate aminotransferase, cytoplasmic: 121744554, 121804808, 121741463, 121808470; aspartate aminotransferase, mitochondrial: 121804567, 121807215.
- L-Cysteate <=> 3-Sulfopyruvate. L-Cysteate + 2-Oxoglutarate <=> 3-Sulfopyruvate + L-Glutamate (R02433, EC 2.6.1.1). Catalysed by aspartate aminotransferase, chloroplastic: 121785040, 121752423; aspartate aminotransferase, cytoplasmic: 121744554, 121804808, 121741463, 121808470; aspartate aminotransferase, mitochondrial: 121804567, 121807215.
- D-Cysteine => Pyruvate. D-Cysteine + H2O <=> Hydrogen sulfide + Ammonia + Pyruvate (R01874, EC 4.4.1.15). Catalysed by D-cysteine desulfhydrase: 121785332, 121785333, 121786061, 121800439, 121789344, 121762339, 121766169, 121794513.
- L-Cystine => Thiocysteine. L-Cystine + H2O <=> Pyruvate + Ammonia + Thiocysteine (R02408, EC 4.4.1.13). Catalysed by cysteine-S-conjugate beta-lyase: 121771846, 121749250, 121768521.
- O-Phospho-L-serine <=> 3-Phosphonooxypyruvate. O-Phospho-L-serine + 2-Oxoglutarate <=> 3-Phosphonooxypyruvate + L-Glutamate (R04173, EC 2.6.1.52). Catalysed by phosphoserine aminotransferase: 121774905, 121788396, 121777016.
- 3-Phosphonooxypyruvate <=> 3-Phospho-D-glycerate. 3-Phospho-D-glycerate + NAD+ <=> 3-Phosphonooxypyruvate + NADH + H+ (R01513, EC 1.1.1.95). Catalysed by D-3-phosphoglycerate dehydrogenase / 2-oxoglutarate reductase: 121798960, 121758546, 121772217, 121804842, 121794123, 121753619, 121782285, 121769264.
- O-Phospho-L-serine => L-Cysteine. O-Phospho-L-serine + Hydrogen sulfide <=> L-Cysteine + Orthophosphate (R07274, EC 2.5.1.47). Catalysed by cysteine synthase: 121756353, 121759473, 121775211, 121790104, 121777331, 121805422, 121808716, 121809370, 121809637, 121783916.
- (2R)-3-Sulfolactate <=> 3-Sulfopyruvate. (2R)-3-Sulfolactate + NAD+ <=> 3-Sulfopyruvate + NADH + H+ (R07136, EC 1.1.1.37). Catalysed by malate dehydrogenase: 121811310, 121745115, 121789165, 121802209, 121802431, 121751942, 121806229, 121808572; malate dehydrogenase: 121785006, 121786070, 121773209, 121773289, 121774232, 121761888, 121775998, 121802610, 121777284, 121803934, 121805371, 121806703, 121780294, 121782869.

## Compounds on the reference map, across all species
S-Adenosyl-L-methionine; S-Adenosyl-L-homocysteine; Pyruvate; L-Alanine; L-Aspartate; Glutathione; Sulfate; L-Serine; L-Methionine; Sulfite; L-Cysteine; 2-Oxobutanoate; L-Homocysteine; 5'-Methylthioadenosine; 3-Phospho-D-glycerate; L-Homoserine; Hydrogen sulfide; Methanethiol; L-Aspartate 4-semialdehyde; L-Cystine; L-Cysteate; 3-Sulfino-L-alanine; D-Cysteine; Mercaptopyruvate; O-Acetyl-L-serine; O-Phospho-L-serine; O-Acetyl-L-homoserine; O-Phospho-L-homoserine; O-Succinyl-L-homoserine; S-Adenosylmethioninamine; 4-Methylthio-2-oxobutanoic acid; 1-Aminocyclopropane-1-carboxylate; L-Homocystine; Thiocysteine; Dehydroalanine; L-Cystathionine; (S)-2-Aminobutanoate; L-Methionine S-oxide; 4-Phospho-L-aspartate; 5-Methylthio-D-ribose; N-Formylmethionine; 3-Phosphonooxypyruvate; S-Inosyl-L-homocysteine; S-Ribosyl-L-homocysteine; S-Methyl-5-thio-D-ribose 1-phosphate; S-Methyl-5-thio-D-ribulose 1-phosphate; Nicotianamine; Aminoacyl-L-methionine; S-Glutathionyl-L-cysteine; 3-Sulfinylpyruvate; 3-Sulfopyruvate; 3-Mercaptolactate; S-Sulfo-L-cysteine; Ethylene; 3-(Methylthio)propanoate; Sulfur dioxide; 1-Deoxy-D-xylulose 5-phosphate; HSO3-; (S)-3-Sulfolactate; (2R)-3-Sulfolactate; 1,2-Dihydroxy-5-(methylthio)pent-1-en-3-one; 2,3-Diketo-5-methylthiopentyl-1-phosphate; 2-Hydroxy-3-keto-5-methylthiopentenyl-1-phosphate; N-Acyl-L-homoserine lactone; 5'-S-Methyl-5'-thioinosine; gamma-L-Glutamyl-L-2-aminobutyrate; Ophthalmate; S-Methyl-1-thio-D-xylulose 5-phosphate

## Modules complete in this genome
- Cysteine biosynthesis, serine => cysteine (M00021)
- Ethylene biosynthesis, methionine => ethylene (M00368)
- Methionine salvage pathway (M00034)
- Methionine biosynthesis, aspartate => homoserine => methionine (M00017)

## Related pathways
- Glycolysis / Gluconeogenesis; Alanine, aspartate and glutamate metabolism; Glycine, serine and threonine metabolism; Valine, leucine and isoleucine biosynthesis; Taurine and hypotaurine metabolism; Glutathione metabolism; Pyruvate metabolism; Propanoate metabolism; Pantothenate and CoA biosynthesis; Terpenoid backbone biosynthesis; Sulfur metabolism
